Organism: Avicennia marina
Source: MapMan bin assignment (PLAZA 5.0)

Genes assigned to this bin (3):
- MSTRG.17873
- MSTRG.219
- MSTRG.8321

MapMan bin: Amino acid metabolism > biosynthesis > shikimate family > tryptophan > anthranilate synthase heterodimer > subunit alpha
Identifier: 4.1.5.3.1.1
Parent bin: Amino acid metabolism > biosynthesis > shikimate family > tryptophan > anthranilate synthase heterodimer
